(R)-pantothenate biosynthesis in Gordonia oryzae

Class: Cofactor biosynthesis. Proteins placed by automatic annotation (unreviewed entries).

Sub-pathway: (R)-pantoate from 3-methyl-2-oxobutanoate
Step 1 of 2: 3-methyl-2-oxobutanoate hydroxymethyltransferase (EC 2.1.2.11). Genes: panB (EF294_07795, A0A3N4GKI5)
  (6R)-5,10-methylene-5,6,7,8-tetrahydrofolate + 3-methyl-2-oxobutanoate + H2O = 2-dehydropantoate + (6S)-5,6,7,8-tetrahydrofolate [RHEA:11824]

Sub-pathway: beta-alanine from L-aspartate
Step 1 of 1: aspartate 1-decarboxylase (EC 4.1.1.11). Genes: panD (EF294_19925, A0A3N4G4D8)
  L-aspartate + H(+) = beta-alanine + CO2 [RHEA:19497]

Sub-pathway: (R)-pantothenate from (R)-pantoate and beta-alanine
Step 1 of 1: pantoate--beta-alanine ligase (AMP-forming) (EC 6.3.2.1). Genes: panC (EF294_19920, A0A3N4G6H0)
  (R)-pantoate + beta-alanine + ATP = (R)-pantothenate + AMP + diphosphate + H(+) [RHEA:10912]
